Protein biosynthesis > ribosome biogenesis > large ribosomal subunit (LSU) > LSU processome > 60S ribosomal subunit cytoplasmic maturation > maturation factor (REIL)
Beta vulgaris, MapMan bin assignment (PLAZA 5.0)

Identifier: 17.1.2.2.3.2
Parent bin: Protein biosynthesis > ribosome biogenesis > large ribosomal subunit (LSU) > LSU processome > 60S ribosomal subunit cytoplasmic maturation

Genes assigned to this bin (1):
- EL10Ac2g03738
